3-dehydroquinate biosynthesis I

Organism: Streptococcus pneumoniae D39
Source: SPNE373153Cyc 17.0 (computationally predicted pathway/genome database)

Identifier: PWY-6164
Pathway class: 3-Dehydroquinate Biosynthesis
Part of: chorismate biosynthesis I
Linked pathways: 3-dehydroquinate -> chorismate biosynthesis from 3-dehydroquinate; D-erythrose 4-phosphate -> pentose phosphate pathway (non-oxidative branch)
Evidence: computational

Reaction steps:
1. phosphoenolpyruvate + D-erythrose 4-phosphate + H2O => 3-deoxy-D-arabino-heptulosonate-7-phosphate + phosphate (EC 2.5.1.54; DAHPSYN-RXN)
   enzyme: phospho-2-dehydro-3-deoxyheptonate aldolase, encoded by SPD_1511, SPD_1510; located in cytoplasm
2. 3-deoxy-D-arabino-heptulosonate-7-phosphate => 3-dehydroquinate + phosphate (EC 4.2.3.4; 3-DEHYDROQUINATE-SYNTHASE-RXN)
   enzyme: 3-dehydroquinate synthase, encoded by aroB (SPD_1209); located in cytoplasm

Genes (3): SPD_1511, SPD_1510, aroB
